Gut microbiome atlas model msp_0980: Reactions with no subsystem (part 3 of 3)
Organism: unclassified Prevotella (metagenomic species pangenome msp_0980)
445 reactions.

- H2O + 5'-Ribonucleotide -> Phosphate + H+ + Ribonucleoside in the cytosol. 5'-ribonucleotide phosphohydrolase (EC 3.1.3.5), no gene assigned.
- ATP + CoA + H+ + fa1 -> PPi + AMP + fa1coa in the cytosol. FACOAL140(ISO) (EC 6.2.1.3), no gene assigned.
- ATP + CoA + H+ + fa4 -> PPi + AMP + fa4coa in the cytosol. FACOAL150(anteiso) (EC 6.2.1.3), no gene assigned.
- ATP + CoA + H+ + fa3 -> PPi + AMP + fa3coa in the cytosol. FACOAL150(ISO) (EC 6.2.1.3), no gene assigned.
- ATP + CoA + H+ + fa6 -> PPi + AMP + fa6coa in the cytosol. FACOAL160(ISO) (EC 6.2.1.3), no gene assigned.
- ATP + CoA + H+ + fa12 -> PPi + AMP + fa12coa in the cytosol. FACOAL170(anteiso) (EC 6.2.1.3), no gene assigned.
- ATP + CoA + H+ + fa11 -> PPi + AMP + fa11coa in the cytosol. FACOAL170(ISO) (EC 6.2.1.3), no gene assigned.
- H2O2 + 2 Cl- + 2 RH <-> 2 H2O + 2 RCl in the cytosol. Chloride:hydrogen-peroxide oxidoreductase (EC 1.11.1.10), no gene assigned.
- H2O2 + Cl- + RH <-> 2 H2O + RCl in the cytosol. chloride:hydrogen-peroxide oxidoreductase (EC 1.11.1.10), no gene assigned.
- NADH + NH3 + 2-Oxo acid -> H2O + NAD + alpha-Amino acid in the cytosol. rxn05778 (EC 1.4.1.1, 1.4.1.2, 1.4.1.3, 1.4.1.4, 1.4.1.5, 1.4.1.7, 1.4.1.8, 1.4.1.9, 1.4.1.10, 1.4.1.12, 1.4.1.15, 1.4.1.19, 1.4.1.20), no gene assigned.
- NADPH + NH3 + 2-Oxo acid -> H2O + NADP + alpha-Amino acid in the cytosol. rxn05779 (EC 1.4.1.1, 1.4.1.2, 1.4.1.3, 1.4.1.4, 1.4.1.5, 1.4.1.7, 1.4.1.8, 1.4.1.9, 1.4.1.10, 1.4.1.12, 1.4.1.15, 1.4.1.19, 1.4.1.20), no gene assigned.
- H2O + NAD + RCHO -> NADH + Carboxylic acid + 2 H+ in the cytosol. Aldehyde:NAD+ oxidoreductase (EC 1.2.1.3), no gene assigned.
- H2O + 3-Acylpyruvate -> Pyruvate + Carboxylic acid + H+ in the cytosol. 3-Acylpyruvate acylhydrolase (EC 3.7.1.5), no gene assigned.
- NADH + H+ + Ketone -> NAD + Secondary alcohol in the cytosol. Secondary_alcohol:NAD+ oxidoreductase (EC 1.1.1.1), no gene assigned.
- H2O + Phosphate monoester -> Phosphate + Alcohol + H+ in the cytosol. Orthophosphoric-monoester phosphohydrolase (alkaline optimum) (EC 3.1.3.1, 3.1.3.2), no gene assigned.
- 2 NADH + H+ + L-Histidine -> H2O + 2 NAD + L-Histidinal in the cytosol. L-Histidinal:NAD+ oxidoreductase (EC 1.1.1.23), no gene assigned.
- H2O + Triglyceride -> Carboxylic acid + H+ + 1,2-Diacyl-sn-glycerol in the cytosol. triacylglycerol acylhydrolase (EC 3.1.1.3, 3.1.1.34, 3.1.1.79), no gene assigned.
- H2O + 1,2-Diacyl-sn-glycerol -> Carboxylic acid + H+ + 2-Glyceride in the cytosol. 1,2-Diacyl-sn-glycerol acylhydrolase (EC 3.1.1.3), no gene assigned.
- NADH + H+ + trans-2,3-Dehydroacyl-[acyl-carrier protein] -> NAD + Acyl-[acyl-carrier protein] in the cytosol. acyl-[acyl-carrier-protein]:NAD+ oxidoreductase (EC 1.3.1.9), no gene assigned.
- NADPH + H+ + trans-2,3-Dehydroacyl-[acyl-carrier protein] -> NADP + Acyl-[acyl-carrier protein] in the cytosol. Acyl-[acyl-carrier protein]:NADP+ oxidoreductase (A-specific) (EC 1.3.1.10, 1.3.1.39), no gene assigned.
- NADH + H+ + Q -> NAD + QH2 in the cytosol. NADH:ubiquinone oxidoreductase (EC 1.6.5.3), no gene assigned.
- H2O + Protein tyrosine phosphate -> Phosphate + H+ + Protein tyrosine in the cytosol. Protein-tyrosine-phosphate phosphohydrolase (EC 3.1.3.48), no gene assigned.
- ADP + H+ + Protein N-pros-phosphohistidine -> ATP + Protein histidine in the cytosol. ATP:protein-L-histidine N(pi)-phosphotransferase (EC 2.7.13.1), no gene assigned.
- S-Adenosyl-L-methionine + DNA adenine -> S-Adenosyl-homocysteine + H+ + DNA 6-methylaminopurine in the cytosol. rxn06285 (EC 2.1.1.72), no gene assigned.
- tRNA uridine -> tRNA pseudouridine in the cytosol. tRNA-uridine uracilmutase (EC 5.4.99.12), no gene assigned.
- H2O + alpha-L-Fucoside -> Alcohol + L-Fucose in the cytosol. alpha-L-fucoside fucohydrolase (EC 3.2.1.51), no gene assigned.
- (R)-3-Hydroxyacyl-CoA <-> H2O + cis-2,3-Dehydroacyl-CoA in the cytosol. (3R)-3-Hydroxyacyl-CoA hydro-lyase (EC 4.2.1.17), no gene assigned.
- H2O + GM3 -> Neu5Ac + LacCer in the cytosol. rxn06394 (EC 3.2.1.18), no gene assigned.
- 3 NADP + 9 H+ + Selenite -> 3 H2O + 3 NADPH + Selenide in the cytosol. Hydrogen selenide:NADP+ oxidoreductase (EC 1.8.1.2), no gene assigned.
- Base Q + tRNA guanine -> H+ + Guanine + tRNA queuine in the cytosol. tRNA-guanine:queuine tRNA-ribosyltransferase (EC 2.4.2.29), no gene assigned.
- H2O + Monoamide of a dicarboxylic acid -> NH3 + Dicarboxylate in the cytosol. Monoamide of a dicarboxylic acid amidohydrolase (EC 3.5.1.3), no gene assigned.
- H2O + (S)-2-Haloacid <-> 2 H+ + Halide + (R)-2-Hydroxyacid in the cytosol. (S)-2-haloacid halidohydrolase (EC 3.8.1.2, 3.8.1.10), no gene assigned.
- NAD + Protein dithiol -> NADH + H+ + Protein disulfide in the cytosol. NADH:protein-disulfide oxidoreductase (EC 1.8.1.8), no gene assigned.
- NADP + Protein dithiol <-> NADPH + H+ + Protein disulfide in the cytosol. NADPH:protein-disulfide oxidoreductase (EC 1.8.1.8), no gene assigned.
- H2O + S-(2-Hydroxyacyl)glutathione -> GSH + 2-Hydroxy carboxylate in the cytosol. S-(2-Hydroxyacyl)glutathione hydrolase (EC 3.1.2.6), no gene assigned.
- 2 GSH + 2 H+ + Arsenate <-> H2O + Oxidized glutathione + Arsenite in the cytosol. arsenate reductase (EC 1.20.4.1), no gene assigned.
- H2O + N-Substituted aminoacyl-tRNA -> H+ + tRNA + N-Substituted amino acid in the cytosol. Aminoacyl-tRNA aminoacylhydrolase (EC 3.1.1.29), no gene assigned.
- H2O + DGDG -> Galactose + MGDG in the cytosol. Digalactosyl-diacylglycerol galactohydrolase (EC 3.2.1.22), no gene assigned.
- ATP + H+ + BIOT + Apo-[acetyl-CoA carboxylase] -> PPi + AMP + Holo-[acetyl-CoA carboxylase] in the cytosol. Biotin:apo-[acetyl-CoA:carbondioxide ligase (ADP-forming)] ligase (EC 6.3.4.15), no gene assigned.
- H2O + GD1a -> Neu5Ac + GM1 in the cytosol. rxn06760 (EC 3.2.1.18), no gene assigned.
- H2O + GM1 -> Galactose + GM2 in the cytosol. D-Galactosyl-N-acetyl-D-galactosaminyl-(N-acetylneuraminyl)-D- (EC 3.2.1.23), no gene assigned.
- H2O + GM2 -> Neu5Ac + GA2 in the cytosol. rxn06752 (EC 3.2.1.18), no gene assigned.
- S-Adenosyl-L-methionine + Dihydroflavodoxin + [Formate C-acetyltransferase]-glycine <-> L-Methionine + 5'-Deoxyadenosine + Flavodoxin semiquinone + [Formate C-acetyltransferase]-glycin-2-yl radical in the cytosol. Formate acetyltransferase-glycine (EC 1.97.1.4), no gene assigned.
- H2O + L-Methionine + trdox <-> trdrd + L-Methionine (R)-S-oxide in the cytosol. L-methionine:thioredoxin-disulfide S-oxidoreductase [L-methionine (EC 1.8.4.14), no gene assigned.
- H2S2O3 + O-Acetyl-L-serine + trdrd -> Acetate + Sulfite + L-Cysteine + trdox in the cytosol. cysteine synthase (Thiosulfate) (EC 4.2.99.8, 2.5.1.47, 2.5.1.49), no gene assigned.
- H2O + trdox + Peptide-L-methionine <-> trdrd + Peptide-L-methionine (R)-S-oxide in the cytosol. peptide-methionine:thioredoxin-disulfide S-oxidoreductase (EC 1.8.4.12), no gene assigned.
- trdrd + Ribonucleoside diphosphate -> H2O + 2'-Deoxyribonucleoside diphosphate + trdox in the cytosol. 2'-Deoxyribonucleoside diphosphate:oxidized-thioredoxin (EC 1.17.4.1), no gene assigned.
- Ribonucleoside triphosphate + trdrd -> H2O + 2'-Deoxyribonucleoside triphosphate + trdox in the cytosol. 2'-Deoxyribonucleoside triphosphate:oxydized-thioredoxin (EC 1.17.4.2), no gene assigned.
- H2O + Cyanoglycoside -> D-Glucose + Cyanohydrin in the cytosol. Cyanoglycoside glucohydrolase (EC 3.2.1.21), no gene assigned.
- cis-3-Chloro-2-propene-1-ol -> 2 H+ + cis-3-Chloroallyl aldehyde in the cytosol. rxn06889 (EC 1.1.1.1), no gene assigned.
- H2O + Formyl-L-methionyl peptide <-> Formate + H+ + Methionyl peptide in the cytosol. Formyl-L-methionyl peptide amidohydrolase (EC 3.5.1.88), no gene assigned.
- 2 H+ + O2- + Reduced rubredoxin <-> H2O2 + Oxidized rubredoxin in the cytosol. rubredoxin:superoxide oxidoreductase (EC 1.15.1.2), no gene assigned.
- H2O + Amide -> NH3 + Carboxylic acid in the cytosol. rxn07056 (EC 3.5.1.1, 3.5.1.2, 3.5.1.3, 3.5.1.4, 3.5.1.5, 3.5.1.6, 3.5.1.12, 3.5.1.19, 3.5.1.20, 3.5.1.29, 3.5.1.30, 3.5.1.35, 3.5.1.38, 3.5.1.42, 3.5.1.43, 3.5.1.44), no gene assigned.
- NH3 + Amide -> H2O + H+ + Amidines in the cytosol. rxn07059 (EC 3.5.3.5, 3.5.3.6, 3.5.3.9, 3.5.3.12, 3.5.3.13), no gene assigned.
- NADH + H+ + Chinone -> NAD + Quinol in the cytosol. NADH:quinone oxidoreductase (EC 1.6.5.2), no gene assigned.
- 2 S-Adenosyl-L-methionine + 2 H2S + Protein N6-(octanoyl)lysine -> 2 L-Methionine + 2 5'-Deoxyadenosine + Protein N6-(lipoyl)lysine in the cytosol. protein N6-(octanoyl)lysine:sulfur sulfurtransferase (EC 2.8.1.8), no gene assigned.
- 2 GTP <-> 2 PPi + cdiGMP in the cytosol. rxn07846 (EC 4.6.1.-), no gene assigned.
- NADPH + H+ + 3-oxo-cis-dodec-5-enoyl-[acyl-carrier protein] -> NADP + (R)-3-hydroxy-cis-dodec-5-enoyl-[acyl-carrier protein] in the cytosol. 3-oxoacyl-[acyl-carrier-protein] reductase (n-C12:1) (EC 1.1.1.100), no gene assigned.
- NADPH + H+ + 3-oxo-cis-myristol-7-eoyl-[acyl-carrier protein] -> NADP + (R)-3-hydroxy-cis-myristol-7-eoyl-[acyl-carrier protein] in the cytosol. 3-oxoacyl-[acyl-carrier-protein] reductase (n-C14:1) (EC 1.1.1.100), no gene assigned.
- NADPH + H+ + 3-oxo-cis-palm-9-eoyl-[acyl-carrier protein] -> NADP + (R)-3-hydroxy-cis-palm-9-eoyl-[acyl-carrier protein] in the cytosol. 3-oxoacyl-[acyl-carrier-protein] reductase (n-C16:1) (EC 1.1.1.100), no gene assigned.
- NADPH + H+ + 3-Oxooctadecanoyl-[acyl-carrier protein] -> NADP + R-3-Hydroxyoctadecanoyl-acyl-carrierprotein- in the cytosol. 3-oxoacyl-[acyl-carrier-protein] reductase (n-C18:0) (EC 1.1.1.100), no gene assigned.
- NADPH + H+ + 3-oxo-cis-vacc-11-enoyl-[acyl-carrier protein] -> NADP + (R)-3-hydroxy-cis-vacc-11-enoyl-[acyl-carrier protein] in the cytosol. 3-oxoacyl-[acyl-carrier-protein] reductase (n-C18:1) (EC 1.1.1.100), no gene assigned.
- NADPH + H+ + Acetoacetyl-ACP -> NADP + (R)-3-Hydroxyacyl-[acyl-carrier protein] in the cytosol. 3-oxoacyl-[acyl-carrier-protein] reductase (n-C4:0) (EC 1.1.1.100), no gene assigned.
- H2O + Arbutin-6P -> D-glucose-6-phosphate + Quinol in the cytosol. Arbutin 6-phosphate glucohydrolase (EC 3.2.1.86), no gene assigned.
- NADH + H+ + trans-3-cis-5-dodecenoyl-[acyl-carrier protein] -> NAD + cis-dodec-5-enoyl-[acyl-carrier protein] in the cytosol. enoyl-[acyl-carrier-protein] reductase (NADH) (n-C12:1) (EC 1.3.1.9), no gene assigned.
- NADPH + H+ + trans-3-cis-5-dodecenoyl-[acyl-carrier protein] -> NADP + cis-dodec-5-enoyl-[acyl-carrier protein] in the cytosol. enoyl-[acyl-carrier-protein] reductase (NADPH) (n-C12:1) (EC 1.3.1.10), no gene assigned.
- NADH + H+ + trans-3-cis-7-myristoleoyl-[acyl-carrier protein] -> NAD + Tetradecenoyl-ACP in the cytosol. enoyl-[acyl-carrier-protein] reductase (NADH) (n-C14:1) (EC 1.3.1.9), no gene assigned.
- NADPH + H+ + trans-3-cis-7-myristoleoyl-[acyl-carrier protein] -> NADP + Tetradecenoyl-ACP in the cytosol. enoyl-[acyl-carrier-protein] reductase (NADPH) (n-C14:1) (EC 1.3.1.10), no gene assigned.
- NADH + H+ + trans-3-cis-9-palmitoleoyl-[acyl-carrier protein] -> NAD + Hexadecenoyl-ACP in the cytosol. enoyl-[acyl-carrier-protein] reductase (NADH) (n-C16:1) (EC 1.3.1.9), no gene assigned.
- NADPH + H+ + trans-3-cis-9-palmitoleoyl-[acyl-carrier protein] -> NADP + Hexadecenoyl-ACP in the cytosol. enoyl-[acyl-carrier-protein] reductase (NADPH) (n-C16:1) (EC 1.3.1.10), no gene assigned.
- NADH + H+ + trans-octadec-2-enoyl-[acyl-carrier protein] -> NAD + Octadecanoyl-ACP in the cytosol. enoyl-[acyl-carrier-protein] reductase (NADH) (n-C18:0) (EC 1.3.1.9), no gene assigned.
- NADPH + H+ + trans-octadec-2-enoyl-[acyl-carrier protein] -> NADP + Octadecanoyl-ACP in the cytosol. enoyl-[acyl-carrier-protein] reductase (NADPH) (n-C18:0) (EC 1.3.1.10), no gene assigned.
- NADH + H+ + trans-3-cis-11-vacceoyl-[acyl-carrier protein] -> NAD + Octadecenoyl-ACP in the cytosol. enoyl-[acyl-carrier-protein] reductase (NADH) (n-C18:1) (EC 1.3.1.9), no gene assigned.
- NADPH + H+ + trans-3-cis-11-vacceoyl-[acyl-carrier protein] -> NADP + Octadecenoyl-ACP in the cytosol. enoyl-[acyl-carrier-protein] reductase (NADPH) (n-C18:1) (EC 1.3.1.10), no gene assigned.
- H2O + (2E)-Octadecenoyl-CoA -> (S)-3-Hydroxyoctadecanoyl-CoA in the cytosol. 3-hydroxyacyl-CoA dehydratase (3-hydroxyoctadecanoyl-CoA) (EC 4.2.1.17), no gene assigned.
- ATP + CoA + H+ + tetradecenoate -> PPi + AMP + Tetradecenoyl-CoA in the cytosol. fatty-acid-CoA ligase (tetradecenoate transport via vectoral Co-A coupling) (EC 6.2.1.3), no gene assigned.
- ATP + CoA + H+ + hexadecenoate -> PPi + AMP + Hexadecenoyl-CoA in the cytosol. fatty-acid-CoA ligase (hexadecenoate transport via vectoral Co-A coupling) (EC 6.2.1.3), no gene assigned.
- ATP + CoA + H+ + octadecenoate -> PPi + AMP + Octadecenoyl-CoA in the cytosol. fatty-acid-CoA ligase (octadecenoate transport via vectoral Co-A coupling) (EC 6.2.1.3), no gene assigned.
- ATP + CoA + H+ + Hexanoate -> PPi + AMP + Hexanoyl-CoA in the cytosol. fatty-acid-CoA ligase (hexanoate transport via vectoral Co-A coupling) (EC 6.2.1.3), no gene assigned.
- H2O + Glycerophosphoserine -> L-Serine + Glycerol-3-phosphate in the cytosol. Glycerophosphodiester phosphodiesterase (Glycerophosphoserine) (EC 3.1.4.46), no gene assigned.
- H2O + Glycerophosphoglycerol -> Glycerol-3-phosphate + Glycerol in the cytosol. Glycerophosphodiester phosphodiesterase (Glycerophosphoglycerol) (EC 3.1.4.46), no gene assigned.
- ATP + L-Lysine + H+ + tRNA(Lys) -> PPi + AMP + L-Lysine-tRNA (Lys) in the cytosol. Lysyl-tRNA synthetase (EC 6.1.1.6), no gene assigned.
- H2O + two disacharide linked murein units, pentapeptide crosslinked tetrapeptide (A2pm->D-ala) (middle of chain) <-> Ala-Ala + two disacharide linked murein units, tripeptide crosslinked tetrapeptide (A2pm->D-ala) (middle of chain) in the cytosol. murein L,D-carboxypeptidase (murein5px4p) (periplasm) (EC 3.4.17.13), no gene assigned.
- H2O + two linked disacharide pentapeptide murein units (uncrosslinked, middle of chain) <-> Ala-Ala + two linked disacharide pentapeptide and tripeptide murein units (uncrosslinked, middle of chain) in the cytosol. murein L,D-carboxypeptidase (murein5p5p) (periplasm) (EC 3.4.17.13), no gene assigned.
- H2O + two disacharide linked murein units, pentapeptide corsslinked tripeptide (A2pm->A2pm) (middle of chain) <-> Ala-Ala + two disacharide linked murein units, tripeptide crosslinked tripeptide (A2pm->A2pm) (middle of chain) in the cytosol. murein L,D-carboxypeptidase (murein5px3p) (periplasm) (EC 3.4.17.13), no gene assigned.
- H2O + dIMP -> Phosphate + H+ + Deoxyinosine in the cytosol. 5'-nucleotidase (dIMP) (EC 3.1.3.5), no gene assigned.
- H2O + GTP -> H+ + Guanosine + Triphosphate in the cytosol. Nucleoside triphosphate tripolyhydrolase (EC 3.1.5.1), no gene assigned.
- ATP + Phosphate + H+ <-> ADP + PPi in the cytosol. polyphosphate kinase (EC 2.7.4.1), no gene assigned.
- H2O + UDP-N-acetyl-D-galactosamine -> UMP + N-Acetyl-D-galactosamine 1-phosphate in the cytosol. UDP-N-acetyl-D-galactosamine pyrophosphohydrolase (periplasm) (EC 3.6.1.45), no gene assigned.
- H2O + N-Acetyl-D-galactosamine 1-phosphate -> Phosphate + H+ + N-Acetyl-D-chondrosamine in the cytosol. N-acetyl-D-galactosamine 1-phosphatase (periplasm) (EC 3.1.3.10), no gene assigned.
- H2O + UDP-N-acetylglucosamine -> UMP + N-Acetyl-D-glucosamine1-phosphate in the cytosol. UDP-N-acetyl-D-glucosamine pyrophosphohydrolase (periplasm) (EC 3.6.1.45), no gene assigned.
- H2O + N-Acetyl-D-glucosamine1-phosphate -> Phosphate + H+ + N-Acetyl-D-glucosamine in the cytosol. N-acetyl-D-glucosamine 1-phosphatase (periplasm) (EC 3.1.3.10), no gene assigned.
- ATP + N-Acetyl-D-glucosamine <-> ADP + N-Acetyl-D-glucosamine1-phosphate in the cytosol. ATP:N-acetyl-D-glucosamine 1-phosphotransferase (EC 2.7.1.162), no gene assigned.
- H2O + UDP-galactose -> UMP + D-Galactose 1-phosphate in the cytosol. UDPgalactose pyrophosphohydrolase (EC 3.6.1.45), no gene assigned.
- H2O + D-Galactose 1-phosphate -> Phosphate + H+ + Galactose in the cytosol. D-galactose 1-phosphatase (EC 3.1.3.10), no gene assigned.
- H2O + UDPglucuronate -> UMP + D-Glucuronate 1-phosphate in the cytosol. UDP-D-glucuronate pyrophosphohydrolase (periplasm) (EC 3.6.1.45), no gene assigned.
- NADH + H+ + L-Sorbose -> NAD + D-Gulitol in the cytosol. L-sorbitol dehydrogenase (L-sorbose-producing) (EC 1.1.1.14), no gene assigned.
- Amylose <-> Glycogen in the cytosol. 1,4-alpha-glucan branching enzyme (EC 2.4.1.18), no gene assigned.
- Phosphate + H+ + Glycogen <-> Glucose-1-phosphate + glycogen(n-1) in the cytosol. cpd00155 phosphorylase (EC 2.4.1.1), no gene assigned.
- Phosphate + H+ + branching glycogen <-> Glucose-1-phosphate + glycogen(n-1)branch in the cytosol. glycogen phosphorylase (EC 2.4.1.1), no gene assigned.
- ADPglucose + glycogen(n-1) <-> ADP + Glycogen in the cytosol. glycogen synthase (ADPGlc) (EC 2.4.1.21), no gene assigned.
- Glycogen <-> branching glycogen in the cytosol. 1,4-alpha-glucan branching enzyme (glycogen -> bglycogen) (EC 2.4.1.18), no gene assigned.
- UDP-glucose + glycogen(n-1) <-> UDP + Glycogen in the cytosol. glycogen synthase (UDPGlc) (EC 2.4.1.11), no gene assigned.
- NADH + L-Glutamyl 5-phosphate <-> NAD + Phosphate + L-Glutamate5-semialdehyde in the cytosol. glutamate-5-semialdehyde dehydrogenase (EC 1.2.1.41), no gene assigned.
- ATP + CoA + H+ + octadecynoate -> PPi + AMP + Octadecynoyl-CoA in the cytosol. fatty-acid--CoA ligase (octadecynoate) (EC 6.2.1.3), no gene assigned.
- H2O + trans-Hexacos-2-enoyl-CoA <-> (S)-3-Hydroxyhexacosyl-CoA in the cytosol. 3-hydroxyacyl-CoA dehydratase (3-hydroxyhexacosyl-CoA), peroxisomal (EC 4.2.1.17), no gene assigned.
- NADH + H+ + Ubiquinone-6 -> NAD + Ubiquinol-6 in the cytosol. NADH dehydrogenase, mitochondrial (EC 1.6.99.3), no gene assigned.
- AIR -> Phosphate + Glycolaldehyde + Toxopyrimidine in the cytosol. 4-amino-5-hydroxymethyl-2-methylpyrimidine synthetase, no gene assigned.
- S-Adenosyl-L-methionine + Cytosine -> S-Adenosyl-homocysteine + H+ + 5-Methylcytosine in the cytosol. cytosine 5-methyltransferase (EC 2.1.1.37), no gene assigned.
- 2,3-Dihydroxy-3-methylvalerate -> H2O + (R)-2-Oxo-3-methylpentanoate in the cytosol. dihydroxy-acid dehydratase (2,3-dihydroxy-3-methylpentanoate) (EC 4.2.1.9), no gene assigned.
- Starch <-> Dextrin in the cytosol. alpha-amylase (EC 3.2.1.1), no gene assigned.
- 2 H2O + Arabinan <-> 3 L-Arabinose in the cytosol. alpha-N-arabinofuranosidase (EC 3.2.1.55), no gene assigned.
- H2O + Phytate -> Phosphate + H+ + Inositol 1,3,4,5,6-pentakisphosphate in the cytosol. 3-phytase (EC 3.1.3.8), no gene assigned.
- H2O + Salicin-6P -> D-glucose-6-phosphate + Saligenin in the cytosol. Salicin 6-phosphate glucohydrolase (EC 3.2.1.86), no gene assigned.
- H2O + 1,4-beta-D-Xylan <-> Xylose in the cytosol. xylan 1,4-beta-xylosidase (EC 3.2.1.37), no gene assigned.
- ATP + CoA + Fatty acid (Iso-C16:1) -> PPi + AMP + Iso-C16:1 CoA in the cytosol. fatty-acid--CoA ligase (Iso-C16:1) (EC 6.2.1.3), no gene assigned.
- ATP + CoA + Fatty acid (Anteiso-C17:1) -> PPi + AMP + Anteiso-C17:1 CoA in the cytosol. fatty-acid--CoA ligase (anteiso-C17:1) (EC 6.2.1.3), no gene assigned.
- ATP + CoA + Fatty acid (Iso-C17:1) -> PPi + AMP + Iso-C17:1 CoA in the cytosol. fatty-acid--CoA ligase (Iso-C17:1) (EC 6.2.1.3), no gene assigned.
- H2O + CMP + H+ -> NH3 + UMP in the cytosol. dCMP deaminase (CMP) (EC 3.5.4.12), no gene assigned.
- NAD + GTP -> NADP + GDP in the cytosol. NAD kinase (GTP) (EC 2.7.1.23), no gene assigned.
- NAD + dGTP -> NADP + dGDP in the cytosol. NAD kinase (dGTP) (EC 2.7.1.23), no gene assigned.
- NAD + TTP -> NADP + dTDP in the cytosol. NAD kinase (dTTP) (EC 2.7.1.23), no gene assigned.
- H2O + ATP + Cbl <-> Phosphate + PPi + Calomide in the cytosol. cob(I)alamin adenosyltransferase (EC 2.5.1.17), no gene assigned.
- H2O + Phosphatidylglycerophosphate -> Phosphate + H+ + Phospatidylglycerol (Ecoli) in the cytosol. Phosphatidylglycerol phosphate phosphatase (Ecoli) (EC 3.1.3.27), no gene assigned.
- 45 CDPglycerol + N-Acetyl-beta-D-mannosaminyl-1,4-N-acetyl-D- glucosaminyldiphosphoundecaprenol -> 45 CMP + Prenol-45n teichoic acid in the cytosol. CDP-glycerol:poly(glycerophosphate) glycerophosphotransferase (EC 2.7.8.12), no gene assigned.
- CO2 + Diisoheptadecanoylphosphatidylethanolamine -> 2 H+ + Diisoheptadecanoylphosphatidylserine in the cytosol. isoheptadecanoyl-phosphatidylserine decarboxylase (EC 4.1.1.65), no gene assigned.
- CO2 + Dianteisoheptadecanoylphosphatidylethanolamine -> 2 H+ + Dianteisoheptadecanoylphosphatidylserine in the cytosol. anteisoheptadecanoyl-phosphatidylserine decarboxylase (EC 4.1.1.65), no gene assigned.
- CO2 + Diisotetradecanoylphosphatidylethanolamine -> 2 H+ + Diisotetradecanoylphosphatidylserine in the cytosol. isotetradecanoyl-phosphatidylserine decarboxylase (EC 4.1.1.65), no gene assigned.
- CO2 + Diisopentadecanoylphosphatidylethanolamine -> 2 H+ + Diisopentadecanoylphosphatidylserine in the cytosol. isopentadecanoyl-phosphatidylserine decarboxylase (EC 4.1.1.65), no gene assigned.
- CO2 + Dianteisopentadecanoylphosphatidylethanolamine -> 2 H+ + Dianteisopentadecanoylphosphatidylserine in the cytosol. anteisopentadecanoyl-phosphatidylserine decarboxylase (EC 4.1.1.65), no gene assigned.
- CO2 + Diisohexadecanoylphosphatidylethanolamine -> 2 H+ + Diisohexadecanoylphosphatidylserine in the cytosol. isohexadecanoyl-phosphatidylserine decarboxylase (EC 4.1.1.65), no gene assigned.
- 24 CDPglycerol + Diglucosyl-1,2 dipalmitoylglycerol -> 24 CMP + Palmitoyllipoteichoic acid (n=24), linked, unsubstituted in the cytosol. palmitoyl-lipoteichoic acid synthesis (n=24), linked, unsubstituted (EC 2.7.8.12), no gene assigned.
- 24 CDPglycerol + Diglucosyl-1,2 dimyristoylglycerol -> 24 CMP + Myristoyllipoteichoic acid (n=24), linked, unsubstituted in the cytosol. myristoyl-lipoteichoic acid synthesis (n=24), linked, unsubstituted (EC 2.7.8.12), no gene assigned.
- 24 CDPglycerol + Diglucosyl-1,2 distearoylglycerol -> 24 CMP + Stearoyllipoteichoic acid (n=24), linked, unsubstituted in the cytosol. stearoyl-lipoteichoic acid synthesis (n=24), linked, unsubstituted (EC 2.7.8.12), no gene assigned.
- 24 CDPglycerol + Diglucosyl-1,2 diisoheptadecanoylglycerol -> 24 CMP + Isoheptadecanoyllipoteichoic acid (n=24), linked, unsubstituted in the cytosol. isoheptadecanoyl-lipoteichoic acid synthesis (n=24), linked, unsubstituted (EC 2.7.8.12), no gene assigned.
- 24 CDPglycerol + Diglucosyl-1,2 dianteisoheptadecanoylglycerol -> 24 CMP + Anteisoheptadecanoyllipoteichoic acid (n=24), linked, unsubstituted in the cytosol. anteisoheptadecanoyl-lipoteichoic acid synthesis (n=24), linked, unsubstituted (EC 2.7.8.12), no gene assigned.
- 24 CDPglycerol + Diglucosyl-1,2 diisotetradecanoylglycerol -> 24 CMP + Isotetradecanoyllipoteichoic acid (n=24), linked, unsubstituted in the cytosol. isotetradecanoyl-lipoteichoic acid synthesis (n=24), linked, unsubstituted (EC 2.7.8.12), no gene assigned.
- 24 CDPglycerol + Diglucosyl-1,2 diisopentadecanoylglycerol -> 24 CMP + Isopentadecanoyllipoteichoic acid (n=24), linked, unsubstituted in the cytosol. isopentadecanoyl-lipoteichoic acid synthesis (n=24), linked, unsubstituted (EC 2.7.8.12), no gene assigned.
- 24 CDPglycerol + Diglucosyl-1,2 dianteisopentadecanoylglycerol -> 24 CMP + Anteisopentadecanoyllipoteichoic acid (n=24), linked, unsubstituted in the cytosol. anteisopentadecanoyl-lipoteichoic acid synthesis (n=24), linked, unsubstituted (EC 2.7.8.12), no gene assigned.
- 24 CDPglycerol + Diglucosyl-1,2 diisohexadecanoylglycerol -> 24 CMP + Isohexadecanoyllipoteichoic acid (n=24), linked, unsubstituted in the cytosol. isohexadecanoyl-lipoteichoic acid synthesis (n=24), linked, unsubstituted (EC 2.7.8.12), no gene assigned.
- ATP + CoA + H+ + fa1 -> PPi + AMP + Iso-C14:0 CoA in the cytosol. fatty-acid--CoA ligase (Iso-C14:0) (EC 6.2.1.3), no gene assigned.
- ATP + CoA + H+ + fa4 -> PPi + AMP + Anteiso-C15:0 CoA in the cytosol. fatty-acid--CoA ligase (anteiso-C15:0) (EC 6.2.1.3), no gene assigned.
- ATP + CoA + H+ + fa3 -> PPi + AMP + Iso-C15:0 CoA in the cytosol. fatty-acid--CoA ligase (Iso-C15:0) (EC 6.2.1.3), no gene assigned.
- ATP + CoA + H+ + fa6 -> PPi + AMP + Iso-C16:0 CoA in the cytosol. fatty-acid--CoA ligase (Iso-C16:0) (EC 6.2.1.3), no gene assigned.
- ATP + CoA + H+ + fa12 -> PPi + AMP + Anteiso-C17:0 CoA in the cytosol. fatty-acid--CoA ligase (anteiso-C17:0) (EC 6.2.1.3), no gene assigned.
- ATP + CoA + H+ + fa11 -> PPi + AMP + Iso-C17:0 CoA in the cytosol. fatty-acid--CoA ligase (Iso-C17:0) (EC 6.2.1.3), no gene assigned.
- S-Adenosyl-L-methionine + tRNA guanine -> S-Adenosyl-homocysteine + H+ + tRNA containing N1-methylguanine in the cytosol. S-Adenosyl-L-methionine:tRNA (guanine-N1-)-methyltransferase (EC 2.1.1.31), no gene assigned.
- S-Adenosyl-L-methionine + tRNA guanine -> S-Adenosyl-homocysteine + tRNA containing N7-methylguanine in the cytosol. S-Adenosyl-L-methionine:tRNA (guanine-N7-)-methyltransferase (EC 2.1.1.33), no gene assigned.
- S-Adenosyl-L-methionine + tRNA guanine -> S-Adenosyl-homocysteine + H+ + tRNA containing 2'-O-methylguanosine in the cytosol. S-Adenosyl-L-methionine:tRNA (guanosine-2'-O-)-methyltransferase (EC 2.1.1.34), no gene assigned.
- H2O + Penicillin G -> H+ + Benzylpenicilloic acid in the cytosol. rxn11599 (EC 3.5.2.6), no gene assigned.
- NAD + 4-(Phosphonooxy)-threonine <-> NADH + CO2 + 3-Amino-2-oxopropyl phosphate in the cytosol. 4-(phosphonooxy)threonine:NAD oxidoreductase (EC 1.1.1.262), no gene assigned.
- Fe2+ + Protoporphyrin <-> Heme + 2 H+ in the cytosol. ferrochelatase, no gene assigned.
- PPi + AICAR <-> PRPP + C04051 in the cytosol. adenine phosphoribosyltransferase (EC 2.4.2.7), no gene assigned.
- H2O + Crotonyl-CoA <-> 3-Hydroxybutyryl-CoA in the cytosol. 3-Hydroxybutyryl-CoA-hydratase, no gene assigned.
- NAD + 3-Hydroxybutyryl-CoA <-> NADH + H+ + Acetoacetyl-CoA in the cytosol. 3-Hydroxybutyryl-CoA-reductase, no gene assigned.
- NADH + H+ + methylmenaquinone 7 -> NAD + methymenaquinol 7 in the cytosol. NADH dehydrogenase (methylmenaquinone7 & no proton) (EC 1.6.99.3), no gene assigned.
- L-Proline + Ubiquinone-8 -> H+ + 1-Pyrroline-5-carboxylate + Ubiquinol-8 in the cytosol. proline oxidase (EC 1.5.1.2), no gene assigned.
- 4-Aminobutanal + 1,3-Propanediamine + FADH2 -> H2O + FAD + Spermidine in the cytosol. Spermidine dehydrogenase, no gene assigned.
- 2 Undecaprenyl-diphospho-N-acetylmuramoyl--N-acetylglucosamine-L-ala-D-glu-meso-2-6-diaminopimeloyl-D-ala-D-ala -> 2 H+ + 2 Bactoprenyl diphosphate + two linked disacharide pentapeptide murein units (uncrosslinked, middle of chain) in the cytosol. Peptidoglycan subunit synthesis, no gene assigned.
- ATP + N-Acetyl-D-hexosamine <-> ADP + N-Acetyl-alpha-D-hexosamine 1-phosphate in the cytosol. ATP:N-acetyl-D-hexosamine 1-phosphotransferase (EC 2.7.1.162), no gene assigned.
- ATP + tRNA uridine + C15812 <-> PPi + AMP + C15811 + tRNA containing s2U in the cytosol. [enzyme]-S-sulfanylcysteine:tRNA-uridine sulfurtransferase(ATP-hydrolysing) (EC 2.8.1.4), no gene assigned.